(R)-pantothenate biosynthesis in Marinicella litoralis

Class: Cofactor biosynthesis. Proteins placed by automatic annotation (unreviewed entries).

Sub-pathway: (R)-pantoate from 3-methyl-2-oxobutanoate
Step 1 of 2: 3-methyl-2-oxobutanoate hydroxymethyltransferase (EC 2.1.2.11). Genes: panB (C8D91_1833, A0A4R6XMG8)
  (6R)-5,10-methylene-5,6,7,8-tetrahydrofolate + 3-methyl-2-oxobutanoate + H2O = 2-dehydropantoate + (6S)-5,6,7,8-tetrahydrofolate [RHEA:11824]

Sub-pathway: beta-alanine from L-aspartate
Step 1 of 1: aspartate 1-decarboxylase (EC 4.1.1.11). Genes: panD (C8D91_1838, A0A4R6XRI7)
  L-aspartate + H(+) = beta-alanine + CO2 [RHEA:19497]

Sub-pathway: (R)-pantothenate from (R)-pantoate and beta-alanine
Step 1 of 1: pantoate--beta-alanine ligase (AMP-forming) (EC 6.3.2.1). Genes: panC (C8D91_1834, A0A4R6XMM8)
  (R)-pantoate + beta-alanine + ATP = (R)-pantothenate + AMP + diphosphate + H(+) [RHEA:10912]
